L-histidine biosynthesis in Calorimonas adulescens

Class: Amino-acid biosynthesis. Proteins placed by automatic annotation (unreviewed entries).

Sub-pathway: L-histidine from 5-phospho-alpha-D-ribose 1-diphosphate
Step 7 of 9: histidinol-phosphate transaminase (EC 2.6.1.9). Genes: hisC (FWJ32_02100, A0A5D8QGZ2)
  L-histidinol phosphate + 2-oxoglutarate = 3-(imidazol-4-yl)-2-oxopropyl phosphate + L-glutamate [RHEA:23744]
Step 8 of 9: histidinol-phosphatase (EC 3.1.3.15). Genes: FWJ32_05795 (A0A5D8QDM3), FWJ32_04230 (A0A5D8QGZ3)
  L-histidinol phosphate + H2O = L-histidinol + phosphate [RHEA:14465]
